Clusters of the STRING functional association network
Organism: Nicotiana tabacum
Each line gives the genes, then the name.

LOC107761514, LOC107764385, LOC107767592, LOC107775333, LOC107779001, LOC107779769, LOC107792026, LOC107792025, LOC107801968, LOC107804920, LOC107811552, LOC107830370 -> Mixed, incl. Uncharacterised protein family UPF0114, plant, and Protein of unknown function DUF819
LOC107761514, LOC107779001, LOC107779769, LOC107801968, LOC107804920, LOC107811552 -> Protein of unknown function DUF819, and (S)-ureidoglycine aminohydrolase, cupin domain
LOC107769613, LOC107771368, LOC107783705, LOC107787199, LOC107808091, LOC107811503 -> Glucosidase 2 subunit beta-like, and Galactose mutarotase-like
LOC107761395, LOC107766774, LOC107768176, LOC107768856, LOC107769332, LOC107769341, LOC107770993, LOC107771831, LOC107774452, LOC107774606, LOC107774827, LOC107775764, LOC107777721, LOC107778133, LOC107778127, LOC107778409, LOC107780583, LOC107781222, LOC107782393, LOC107785583, LOC107785752, LOC107789147, LOC107790829, LOC107794544, LOC107800438, LOC107803775, LOC107807930, LOC107809014, LOC107809796, LOC107809857, LOC107811739, LOC107813878, LOC107814653, LOC107815824, LOC107816034, LOC107821681, LOC107825488, LOC107825816, LOC107827183, LOC107828605, MST1, ppa, FER1 -> Mixed, incl. Pyrophosphate-energised proton pump, and Tryptophan/tyrosine permease family
LOC107766774, LOC107768176, LOC107768856, LOC107769332, LOC107769341, LOC107770993, LOC107771831, LOC107774452, LOC107774606, LOC107775764, LOC107777721, LOC107778133, LOC107778409, LOC107780583, LOC107781222, LOC107782393, LOC107785583, LOC107785752, LOC107789147, LOC107790829, LOC107800438, LOC107803775, LOC107807930, LOC107809796, LOC107809857, LOC107811739, LOC107814653, LOC107816034, LOC107821681, LOC107825488, LOC107825816, LOC107827183, LOC107828605, FER1 -> Mixed, incl. Tryptophan/tyrosine permease family, and Iron ion import across plasma membrane
LOC107768856, LOC107769332, LOC107769341, LOC107774606, LOC107777721, LOC107778133, LOC107780583, LOC107789147, LOC107800438, LOC107803775, LOC107807930, LOC107809796, LOC107809857, LOC107811739, LOC107825488, LOC107825816 -> Mixed, incl. Tryptophan/tyrosine permease family, and Signal peptidase complex subunit 2
LOC107769332, LOC107774606, LOC107777721, LOC107778133, LOC107800438, LOC107807930, LOC107809857 -> Mixed, incl. Dynamin GTPase effector domain, and Tryptophan/tyrosine permease family
LOC107768856, LOC107780583, LOC107789147, LOC107809796, LOC107825816 -> Signal peptidase complex subunit 2, and Tryptophan/tyrosine permease family
LOC107766774, LOC107768176, LOC107770993, LOC107771831, LOC107774452, LOC107781222, LOC107782393, LOC107785583, LOC107785752, LOC107790829, LOC107816034, LOC107821681, LOC107828605, FER1 -> Mixed, incl. 3Fe-4S ferredoxin, and Iron ion import across plasma membrane
LOC107766774, LOC107790829, LOC107816034, LOC107821681, FER1 -> Ferritin-like domain, and Response to iron ion
LOC107770993, LOC107771831, LOC107781222, LOC107785583, LOC107785752 -> 3Fe-4S ferredoxin, and CGLD27-like
LOC107794544, LOC107809014, LOC107813878, MST1, ppa -> Pyrophosphate-energised proton pump, and Sugar transport protein STP/MST-like, plant
LOC107760213, LOC107761957, LOC107763624, LOC107765333, LOC107768944, LOC107771778, LOC107773763, LOC107783760, LOC107783770, LOC107785263, LOC107790524, LOC107794197, LOC107798652, LOC107805964, LOC107815049 -> Mixed, incl. Dual-specificity RNA methyltransferase RlmN, and Protein GUCD1
LOC107760213, LOC107761957, LOC107771778, LOC107773763, LOC107790524, LOC107798652 -> Dual-specificity RNA methyltransferase RlmN, and Potassium channel
LOC107763624, LOC107765333, LOC107783760, LOC107783770, LOC107794197 -> Protein GUCD1, and Potassium transport
LOC107759506, LOC107763028, LOC107768643, LOC107769968, LOC107770570, LOC107771325, LOC107773316, LOC107773532, LOC107776341, LOC107776952, LOC107777993, LOC107777959, LOC107783648, LOC107784376, LOC107786246, LOC107787145, LOC107787437, LOC107788615, LOC107789208, LOC107791756, LOC107796754, LOC107798226, LOC107800702, LOC107801201, LOC107802405, LOC107802439, LOC107806223, LOC107806588, LOC107807820, LOC107814821, LOC107816799, LOC107819388, LOC107823945, LOC107827051, LOC107827090, LOC107828282, LOC107830287, LOC107831075, LOC107831337, LOC107831744, LOC107831746, SBT1.1B -> Purple acid phosphatase, metallophosphatase domain, and E3 ubiquitin-protein ligase BAH1
LOC107759506, LOC107770570, LOC107771325, LOC107773316, LOC107773532, LOC107776341, LOC107776952, LOC107777959, LOC107783648, LOC107789208, LOC107791756, LOC107796754, LOC107798226, LOC107800702, LOC107801201, LOC107802405, LOC107802439, LOC107806588, LOC107807820, LOC107814821, LOC107816799, LOC107823945, LOC107827090, LOC107828282, LOC107830287, LOC107831337, LOC107831744, LOC107831746 -> Purple acid phosphatase, metallophosphatase domain, and E3 ubiquitin-protein ligase BAH1
LOC107759506, LOC107771325, LOC107773316, LOC107776341, LOC107776952, LOC107777959, LOC107783648, LOC107789208, LOC107796754, LOC107802405, LOC107802439, LOC107816799, LOC107823945, LOC107827090, LOC107828282, LOC107830287, LOC107831744, LOC107831746 -> Purple acid phosphatase-like, N-terminal
LOC107759506, LOC107771325, LOC107773316, LOC107776952, LOC107777959, LOC107783648, LOC107789208, LOC107796754, LOC107802439, LOC107816799, LOC107823945, LOC107828282 -> Purple acid phosphatase, Fn3-like domain, and Purple acid phosphatase-like
LOC107773316, LOC107776952, LOC107783648, LOC107789208, LOC107796754, LOC107823945, LOC107828282 -> Mixed, incl. Fibronectin type 3 domain, and Dynamin central region
LOC107770570, LOC107773532, LOC107791756, LOC107798226, LOC107800702, LOC107801201, LOC107806588, LOC107807820, LOC107814821, LOC107831337 -> Mixed, incl. E3 ubiquitin-protein ligase BAH1, and Probable inactive purple acid phosphatase 14/16/28/29
LOC107770570, LOC107773532, LOC107791756, LOC107798226, LOC107801201 -> E3 ubiquitin-protein ligase BAH1, and Protein RALF-like 27
LOC107800702, LOC107806588, LOC107807820, LOC107814821, LOC107831337 -> Probable inactive purple acid phosphatase 14/16/28/29, and Protein of unknown function (DUF1499)
LOC107768643, LOC107769968, LOC107777993, LOC107784376, LOC107786246, LOC107788615, LOC107806223, LOC107819388, LOC107827051, LOC107831075 -> Purple acid phosphatase-like, and Cytochrome P450
LOC107769968, LOC107777993, LOC107786246, LOC107806223, LOC107827051 -> Purple acid phosphatase-like, and Cytochrome P450
LOC107765904, LOC107768471, LOC107771775, LOC107774765, LOC107776503, LOC107777741, LOC107778682, LOC107778872, LOC107780353, LOC107781404, LOC107782557, LOC107782742, LOC107782845, LOC107784808, LOC107785765, LOC107786338, LOC107786795, LOC107794419, LOC107794624, LOC107794691, LOC107795493, LOC107797843, LOC107797955, LOC107799999, LOC107801273, LOC107801337, LOC107808303, LOC107810460, LOC107811272, LOC107811273, LOC107812001, LOC107814576, LOC107815843, LOC107815896, LOC107817470, LOC107817687, LOC107820939, LOC107823012, LOC107826300, LOC107826805, LOC107827152, LOC107830200, LOC107831836, LOC107832353, LOC107789724, oipk -> Stimuli-sensing channels, and Toll - interleukin 1 - resistance
LOC107772038, LOC107782300, LOC107784201, LOC107785202, LOC107786101, LOC107815356 -> Mixed, incl. Endoplasmic reticulum vesicle transporter, and Thioredoxin-like domain
LOC107765904, LOC107768471, LOC107771775, LOC107774765, LOC107776503, LOC107777741, LOC107778682, LOC107778872, LOC107780353, LOC107781404, LOC107782557, LOC107782742, LOC107782845, LOC107784808, LOC107785765, LOC107786338, LOC107786795, LOC107794419, LOC107794624, LOC107795493, LOC107797843, LOC107797955, LOC107801273, LOC107808303, LOC107810460, LOC107811272, LOC107811273, LOC107815843, LOC107815896, LOC107817470, LOC107817687, LOC107820939, LOC107823012, LOC107826300, LOC107826805, LOC107827152, LOC107830200, LOC107831836, LOC107832353, LOC107789724, oipk -> Stimuli-sensing channels, and Toll - interleukin 1 - resistance
LOC107765904, LOC107768471, LOC107771775, LOC107774765, LOC107777741, LOC107778682, LOC107778872, LOC107780353, LOC107781404, LOC107782742, LOC107784808, LOC107785765, LOC107786338, LOC107786795, LOC107794419, LOC107794624, LOC107797843, LOC107797955, LOC107801273, LOC107808303, LOC107810460, LOC107811272, LOC107811273, LOC107815843, LOC107815896, LOC107817470, LOC107817687, LOC107820939, LOC107823012, LOC107826300, LOC107826805, LOC107827152, LOC107830200, LOC107831836, LOC107832353, oipk -> Stimuli-sensing channels, and Toll - interleukin 1 - resistance
LOC107765904, LOC107768471, LOC107777741, LOC107778682, LOC107780353, LOC107781404, LOC107786338, LOC107794419, LOC107794624, LOC107797955, LOC107808303, LOC107810460, LOC107811272, LOC107811273, LOC107815843, LOC107815896, LOC107817470, LOC107817687, LOC107820939, LOC107823012, LOC107826300, LOC107826805, LOC107827152, LOC107830200, LOC107831836, oipk -> Toll - interleukin 1 - resistance, and Stimuli-sensing channels
LOC107771775, LOC107774765, LOC107785765, LOC107786795, LOC107832353 -> Alpha,alpha-trehalose-phosphate synthase (UDP-forming) activity, and Signaling by Interleukins
LOC107763833, LOC107767533, LOC107769248, LOC107773812, LOC107781023, LOC107780912, LOC107783638, LOC107786988, LOC107795106, LOC107796861, LOC107800069, LOC107800823, LOC107807566, LOC107810480, LOC107814502, LOC107820613, LOC107826991, LOC107832441, momc1 -> Mixed, incl. TraB/PryY-like, and Queuine tRNA-ribosyltransferase
LOC107763833, LOC107773812, LOC107783638, LOC107796861, LOC107800823, LOC107826991 -> Queuine tRNA-ribosyltransferase, and Polymerase/histidinol phosphatase-like
LOC107786988, LOC107795106, LOC107814502, LOC107820613, momc1 -> TraB/PryY-like, and Alpha-ketoglutarate transport
ER24, LOC107816471, LOC107794869, LOC107776919, LOC107760428, LOC107760429, LOC107762094, LOC107762653, LOC107762686, LOC107763065, LOC107763527, LOC107763677, LOC107763704, LOC107763942, LOC107765678, LOC107766295, LOC107766881, LOC107767950, LOC107769141, LOC107772900, LOC107779434, LOC107782222, LOC107783869, LOC107787548, LOC107791725, LOC107793593, LOC107794867, LOC107794868, LOC107795681, LOC107798260, LOC107798647, LOC107799003, LOC107802426, LOC107802502, LOC107802504, LOC107806120, LOC107808000, LOC107808088, LOC107808142, LOC107809275, LOC107810043, LOC107810534, LOC107810530, LOC107810934, LOC107810945, LOC107813676, LOC107817067, LOC107820096, LOC107820000, LOC107821299, LOC107821604, LOC107823178, LOC107826584, LOC107828613, LOC107829503, LOC107831870, LOC107832103, LOC107832104, Nthsp26a, LOC107802394 -> Small heat shock protein, and ClpA/B family
LOC107764268, LOC107772767, LOC107786488, LOC107828425, LOC107830726 -> Transcription factor LHW-like, and Transcription factor TGA like domain
LOC107761216, LOC107763012, LOC107763583, LOC107763924, LOC107767523, LOC107768494, LOC107770047, LOC107775038, LOC107776420, LOC107776432, LOC107778417, LOC107778769, LOC107778947, LOC107781431, LOC107782487, LOC107784416, LOC107784855, LOC107785306, LOC107785930, LOC107786504, LOC107787665, LOC107789961, LOC107791017, LOC107792709, LOC107796286, LOC107797039, LOC107798254, LOC107799060, LOC107799631, LOC107800114, LOC107800897, LOC107800891, LOC107801616, LOC107804047, LOC107806965, LOC107809500, LOC107814305, LOC107814771, LOC107815237, LOC107815822, LOC107816647, LOC107820029, LOC107825996, LOC107827826, LOC107830798 -> Mixed, incl. UDP-xylose transmembrane transport, and Triose phosphate transport
LOC107763012, LOC107767523, LOC107768494, LOC107770047, LOC107778769, LOC107778947, LOC107781431, LOC107784416, LOC107784855, LOC107785930, LOC107789961, LOC107791017, LOC107792709, LOC107796286, LOC107797039, LOC107798254, LOC107799631, LOC107800114, LOC107800891, LOC107801616, LOC107804047, LOC107806965, LOC107809500, LOC107814305, LOC107814771, LOC107815237, LOC107815822, LOC107816647, LOC107820029, LOC107825996, LOC107830798 -> Mostly uncharacterized, incl. Synaptotagmin, SMP domain, and PH domain containing protein Boi1/Boi2-like
LOC107763012, LOC107767523, LOC107768494, LOC107770047, LOC107778769, LOC107778947, LOC107781431, LOC107784855, LOC107785930, LOC107791017, LOC107798254, LOC107800114, LOC107801616, LOC107804047, LOC107814305, LOC107814771, LOC107815237, LOC107815822, LOC107816647, LOC107820029, LOC107825996, LOC107830798 -> Mixed, incl. Synaptotagmin, SMP domain, and Thioredoxin-like 3-1/3-2
LOC107767523, LOC107768494, LOC107770047, LOC107781431, LOC107785930, LOC107800114, LOC107801616, LOC107804047, LOC107815237, LOC107815822, LOC107816647, LOC107825996 -> Mixed, incl. Thioredoxin-like 3-1/3-2, and Synaptotagmin-like mitochondrial-lipid-binding domain
